Organism: Paracoccus aminophilus JCM 7686. Proteins placed by automatic annotation (unreviewed entries).

Sub-pathway: L-threonine from L-aspartate
Step 1 of 5: aspartate kinase (EC 2.7.2.4). Genes: JCM7686_2962 (S5YEU6)
  L-aspartate + ATP = 4-phospho-L-aspartate + ADP [RHEA:23776]
Step 2 of 5: aspartate-semialdehyde dehydrogenase (EC 1.2.1.11). Genes: asd (JCM7686_3419, S5XSN4)
  L-aspartate 4-semialdehyde + phosphate + NADP(+) = 4-phospho-L-aspartate + NADPH + H(+) [RHEA:24284]

Not placed at a step:
Other members. Genes: JCM7686_1915 (S5YUZ3)

Pathway: L-threonine biosynthesis (amino-acid biosynthesis) in Paracoccus aminophilus JCM 7686.
